Organism: Ostreococcus lucimarinus
Source: OlucimarinusCyc enzyme list, placed on PMN pathways by enzyme name (computationally predicted pathway/genome database)

Reaction steps:
1. 2-oxoglutarate + a [2-oxoglutarate dehydrogenase E2 protein] N6-lipoyl-L-lysine + H+ => a [2-oxoglutarate dehydrogenase E2 protein] N6-S-succinyldihydrolipoyl-L-lysine + CO2 (EC 1.2.4.2)
   enzyme: 2-oxoglutarate decarboxylase, encoded by FGENESH1_PG.C_CHR_15000028, FGENESH1_PM.C_CHR_150009, GENEWISE_EXT.C_CHR_30439
   follows step 3
2. coenzyme A + a [2-oxoglutarate dehydrogenase E2 protein] N6-S-succinyldihydrolipoyl-L-lysine => succinyl-CoA + a [2-oxoglutarate dehydrogenase E2 protein] N6-dihydrolipoyl-L-lysine (EC 2.3.1.61)
   enzyme: dihydrolipoyltranssuccinylase, encoded by FGENESH1_PG.C_CHR_2000146, EUGENE1.1.0200011800
3. a [2-oxoglutarate dehydrogenase E2 protein] N6-dihydrolipoyl-L-lysine + NAD+ => a [2-oxoglutarate dehydrogenase E2 protein] N6-lipoyl-L-lysine + NADH + H+ (EC 1.8.1.4)
   no enzyme is linked to this step in the database

Genes (5): FGENESH1_PG.C_CHR_15000028, FGENESH1_PM.C_CHR_150009, GENEWISE_EXT.C_CHR_30439, FGENESH1_PG.C_CHR_2000146, EUGENE1.1.0200011800

Pathway name: 2-oxoglutarate decarboxylation to succinyl-CoA

Identifier: PWY-5084
Synonyms: 2-oxoglutarate dehydrogenase complex; 2-ketoglutarate dehydrogenase complex; 2-oxoglutarate dehydrogenase system; 2-ketoglutarate dehydrogenase system; α-ketoglutarate dehydrogenase system
Pathway class: Respiration
Evidence in the reference record: experimental

Summary (from the reference record of this pathway):
General Information: 2-oxo acid dehydrogenase complexes convert 2-oxo acids to the corresponding acyl-CoA derivatives and produce NADH and CO2 in an irreversible reaction. Five members of this family are known at present, including the pyruvate decarboxylase complex (PDHC, see pyruvate decarboxylation to acetyl CoA), the α-ketoglutarate dehydrogenase complex (OGDHC; this pathway) and the glycine decarboxylase complex (GDHC; see photorespiration). They all function at strategic points in (usually aerobic) catabolic pathways and are subject to stringent control [PMID 9655933]. With the exception of GDHC, the 2-oxo acid dehydrogenase complexes share a common structure. They consist of three main components, namely a 2-oxo acid dehydrogenase (E1), a dihydrolipoamide acyltransferase (E2), and dihydrolipoamide dehydrogenase (E3). In mitochondria, the E1 component is a heterodimer composed of two subunits. E1, which contains a thiamin diphosphate cofactor, catalyzes the binding of the 2-oxo acid to the lipoyl group of E2, which then transfers an acyl group (the nature of the acyl group depends on the particular enzyme) to coenzyme A, forming an acyl-CoA, while reducing the lipoyl group to dihydrolipoyl. E3 then transfers the protons to NAD+, forming NADH and restoring the dihydrolipoyllysine group back to lipoyllysine. The pathway illustrated here presents the reactions catalyzed by the α-ketoglutarate dehydrogenase complex, a key enzyme of the TCA cycle II (plants and fungi). These reactions are summarized by the general reaction 2-oxoglutarate + coenzyme A + NAD+ → succinyl-CoA + CO2 + NADH.
